A KEGG organism pathway
Organism: Sus scrofa (pig) (Eukaryotes > Animals > Mammals > Artiodactyla)
The steps and any description are KEGG's general ones. This genome's genes are matched to them by orthology.

Reaction sequence 1:
1) Choline => Choline phosphate. ATP + Choline <=> ADP + Choline phosphate (R01021, EC 2.7.1.32). Catalysed by choline/ethanolamine kinase: CHKB (100505461), CHKA (100524478).
2) Choline phosphate => CDP-choline. CTP + Choline phosphate <=> Diphosphate + CDP-choline (R01890, EC 2.7.7.15). Catalysed by choline-phosphate cytidylyltransferase: PCYT1B (100152643), PCYT1A (100512194).
3) CDP-choline => Phosphatidylcholine. CDP-choline + 1,2-Diacyl-sn-glycerol <=> CMP + Phosphatidylcholine (R01321, EC 2.7.8.2). Catalysed by diacylglycerol cholinephosphotransferase: CHPT1 (100523738); choline/ethanolamine phosphotransferase: CEPT1 (100154792).

Reaction sequence 2:
1) Phosphatidylethanolamine => Phosphatidyl-N-methylethanolamine. S-Adenosyl-L-methionine + Phosphatidylethanolamine <=> S-Adenosyl-L-homocysteine + Phosphatidyl-N-methylethanolamine (R02056, EC 2.1.1.17). Catalysed by phosphatidylethanolamine/phosphatidyl-N-methylethanolamine N-methyltransferase: PEMT (397654).
2) Phosphatidyl-N-methylethanolamine => Phosphatidyl-N-dimethylethanolamine. S-Adenosyl-L-methionine + Phosphatidyl-N-methylethanolamine <=> S-Adenosyl-L-homocysteine + Phosphatidyl-N-dimethylethanolamine (R03424, EC 2.1.1.71). Catalysed by phosphatidylethanolamine/phosphatidyl-N-methylethanolamine N-methyltransferase: PEMT.
3) Phosphatidyl-N-dimethylethanolamine => Phosphatidylcholine. S-Adenosyl-L-methionine + Phosphatidyl-N-dimethylethanolamine <=> S-Adenosyl-L-homocysteine + Phosphatidylcholine (R01320, EC 2.1.1.71). Catalysed by phosphatidylethanolamine/phosphatidyl-N-methylethanolamine N-methyltransferase: PEMT.

Reaction sequence 3:
1) Ethanolamine => Ethanolamine phosphate. ATP + Ethanolamine <=> ADP + Ethanolamine phosphate (R01468, EC 2.7.1.82). Catalysed by ethanolamine kinase: ETNK2 (100622861), ETNK1 (110260724); choline/ethanolamine kinase: CHKB, CHKA.
2) Ethanolamine phosphate => CDP-ethanolamine. CTP + Ethanolamine phosphate <=> Diphosphate + CDP-ethanolamine (R02038, EC 2.7.7.14). Catalysed by ethanolamine-phosphate cytidylyltransferase: PCYT2 (110255933).
3) CDP-ethanolamine => Phosphatidylethanolamine. CDP-ethanolamine + 1,2-Diacyl-sn-glycerol <=> CMP + Phosphatidylethanolamine (R02057, EC 2.7.8.1). Catalysed by ethanolaminephosphotransferase: SELENOI (100512162); choline/ethanolamine phosphotransferase: CEPT1.

Reaction sequence 4 (genes listed for only part of it):
1) Phosphatidate => CDP-diacylglycerol. CTP + Phosphatidate <=> Diphosphate + CDP-diacylglycerol (R01799, EC 2.7.7.41). Catalysed by phosphatidate cytidylyltransferase: CDS2 (100170145), CDS1 (733582).
2) CDP-diacylglycerol => Phosphatidylserine. Reaction R01800. No gene is listed for this step.
3) Phosphatidylserine => Phosphatidylethanolamine. Phosphatidylserine <=> Phosphatidylethanolamine + CO2 (R02055, EC 4.1.1.65). Catalysed by phosphatidylserine decarboxylase: PISD (100153506).

Further reactions:
* Choline => Acetylcholine. Acetyl-CoA + Choline <=> CoA + Acetylcholine (R01023, EC 2.3.1.6). Catalysed by choline O-acetyltransferase: CHAT (396896).
* Acetylcholine => Choline. Acetylcholine + H2O <=> Choline + Acetate (R01026, EC 3.1.1.7). Catalysed by acetylcholinesterase: ACHE (100621099).
* Choline phosphate => Choline. Choline phosphate + H2O <=> Choline + Orthophosphate (R06871, EC 3.1.3.75). Catalysed by phosphoethanolamine/phosphocholine phosphatase: PHOSPHO1 (100621753), 102158609.
* Phosphatidylcholine => Phosphatidate. Phosphatidylcholine + H2O <=> Phosphatidate + Choline (R01310, EC 3.1.4.4). Catalysed by phospholipase D1/2: PLD1 (100519446), PLD2 (414900); phospholipase D3/4: PLD4 (100524095), PLD3 (100625322).
* Phosphatidate => 1,2-Diacyl-sn-glycerol. Phosphatidate + H2O <=> 1,2-Diacyl-sn-glycerol + Orthophosphate (R02239, EC 3.1.3.4). Catalysed by phospholipid phosphatase: PLPP2 (100233200), PLPP3 (100512419), PLPP1 (100515451); phosphatidate phosphatase LPIN: LPIN3 (100170771), LPIN1 (100170845), LPIN2 (100187579); diacylglycerol diphosphate phosphatase / phosphatidate phosphatase: PLPP5 (100152049), PLPP4 (100152806).
* 1,2-Diacyl-sn-glycerol => Phosphatidate. ATP + 1,2-Diacyl-sn-glycerol <=> ADP + Phosphatidate (R02240, EC 2.7.1.107). Catalysed by diacylglycerol kinase (ATP): DGKK (100155983), DGKH (100157742), DGKE (100312967), DGKZ (100519533), DGKI (100521167), DGKD (100526190), DGKQ (100622701), DGKG (100623595), DGKB (100625799), DGKA (397097).
* Phosphatidylcholine => 1-Acyl-sn-glycero-3-phosphocholine. Phosphatidylcholine + H2O <=> 1-Acyl-sn-glycero-3-phosphocholine + Fatty acid (R01315, EC 3.1.1.4). Catalysed by secretory phospholipase A2: PLA2G12B (100152597), PLA2G3 (100511161), PLA2G2D (100512662), PLA2G2F (100513737), PLA2G5 (100514108), PLA2G2C (100514714), PLA2G12A (100517106), PLA2G2A (100738064), 110259864, PLA2G2E (110261109), PLA2G1B (445525); phospholipase B1, membrane-associated: PLB1 (100519306); cytosolic phospholipase A2: PLA2G4B (100152927), PLA2G4F (100513834), PLA2G4E (100514811), PLA2G4A (100520687), PLA2G4D (102162529); calcium-independent phospholipase A2: PLA2G6 (100514711); HRAS-like suppressor 3: PLAAT3 (100512584).
* 1-Acyl-sn-glycero-3-phosphocholine => Phosphatidylcholine. Acyl-CoA + 1-Acyl-sn-glycero-3-phosphocholine <=> CoA + Phosphatidylcholine (R01318, EC 2.3.1.23). Catalysed by lysophosphatidylcholine acyltransferase / lyso-PAF acetyltransferase: LPCAT1 (100217397), LPCAT2 (100517894), LPCAT2B (100620892); lysophospholipid acyltransferase: LPCAT4 (100152542); lysophospholipid acyltransferase 5: LPCAT3 (100627653).
* Phosphatidylcholine => 2-Acyl-sn-glycero-3-phosphocholine. Phosphatidylcholine + H2O <=> 2-Acyl-sn-glycero-3-phosphocholine + Fatty acid (R01316, EC 3.1.1.32). Catalysed by HRAS-like suppressor 3: PLAAT3.
* Phosphatidylcholine => 1-Acyl-sn-glycero-3-phosphocholine. Phosphatidylcholine + Sterol <=> 1-Acyl-sn-glycero-3-phosphocholine + Steryl ester (R02114, EC 2.3.1.43). Catalysed by lecithin-cholesterol acyltransferase: LCAT (100303723).
* 1-Acyl-sn-glycero-3-phosphocholine => sn-Glycero-3-phosphocholine. 1-Acyl-sn-glycero-3-phosphocholine + H2O <=> sn-Glycero-3-phosphocholine + Fatty acid (R02746, EC 3.1.1.5). Catalysed by lysophospholipase I: LYPLA1 (100152491); lysophospholipase III: PLA2G15 (110260948); phospholipase B1, membrane-associated: PLB1; lysophospholipid hydrolase: PNPLA6 (100524423), PNPLA7 (110258066).
* sn-Glycero-3-phosphocholine => sn-Glycerol 3-phosphate + Choline. sn-Glycero-3-phosphocholine + H2O <=> Choline + sn-Glycerol 3-phosphate (R01030, EC 3.1.4.2). Catalysed by glycerophosphocholine phosphodiesterase GPCPD1: GPCPD1 (100152321); glycerophosphocholine phosphodiesterase: GDPD5 (100627912).
* sn-Glycerol 3-phosphate <=> Glycerone phosphate. sn-Glycerol 3-phosphate + NAD+ <=> Glycerone phosphate + NADH + H+ (R00842, EC 1.1.1.8). Catalysed by glycerol-3-phosphate dehydrogenase (NAD+): GPD1 (100153250), GPD1L (100624347).
* Glycerone phosphate => Acylglycerone phosphate. Acyl-CoA + Glycerone phosphate <=> CoA + Acylglycerone phosphate (R01013, EC 2.3.1.42). Catalysed by glyceronephosphate O-acyltransferase: GNPAT (100156253).
* 1-Acyl-sn-glycerol 3-phosphate => Phosphatidate. Phosphatidate + CoA <=> 1-Acyl-sn-glycerol 3-phosphate + Acyl-CoA (R02241, EC 2.3.1.51). Catalysed by lysophosphatidate acyltransferase: AGPAT2 (100170768), AGPAT1 (613128); lysocardiolipin and lysophospholipid acyltransferase: LCLAT1 (100217396); lysophospholipid acyltransferase 1/2: MBOAT1 (100152017), MBOAT2 (100623089); lysophosphatidic acid acyltransferase / lysophosphatidylinositol acyltransferase: AGPAT4 (100156632), AGPAT3 (100233171); lysophosphatidiate acyltransferase: AGPAT5 (100233172).
* sn-Glycerol 3-phosphate <=> Glycerone phosphate. sn-Glycerol 3-phosphate + FAD <=> Glycerone phosphate + FADH2 (R00848, EC 1.1.5.3). Catalysed by glycerol-3-phosphate dehydrogenase: GPD2 (397348).
* sn-Glycerol 3-phosphate => 1-Acyl-sn-glycerol 3-phosphate. sn-Glycerol 3-phosphate + Acyl-CoA <=> 1-Acyl-sn-glycerol 3-phosphate + CoA (R00851, EC 2.3.1.15). Catalysed by glycerol-3-phosphate O-acyltransferase 1/2: GPAT2 (100524431), GPAM (397629); glycerol-3-phosphate O-acyltransferase 3/4: GPAT4 (100152836), GPAT3 (100524266).
* CDP-glycerol => sn-Glycerol 3-phosphate. CDP-glycerol + H2O <=> CMP + sn-Glycerol 3-phosphate (R00855, EC 3.6.1.16). Catalysed by manganese-dependent ADP-ribose/CDP-alcohol diphosphatase: ADPRM (100519388).
* Phosphatidylcholine => Phosphatidylserine. Phosphatidylcholine + L-Serine <=> Phosphatidylserine + Choline (R07377). Catalysed by phosphatidylserine synthase 1: PTDSS1 (100156809).
* Phosphatidylserine => 2-Acyl-sn-glycero-3-phosphoserine. Phosphatidylserine + H2O <=> 2-Acyl-sn-glycero-3-phosphoserine + Fatty acid (R04034, EC 3.1.1.111, 3.1.1.32). Catalysed by phosphatidylserine sn-1 acylhydrolase: PLA1A (100154368); HRAS-like suppressor 3: PLAAT3.
* 2-Acyl-sn-glycero-3-phosphocholine => sn-Glycero-3-phosphocholine. 2-Acyl-sn-glycero-3-phosphocholine + H2O <=> sn-Glycero-3-phosphocholine + Fatty acid (R02747, EC 3.1.1.5). Catalysed by lysophospholipase II: LYPLA2 (100621493); phospholipase B1, membrane-associated: PLB1; lysophospholipid hydrolase: PNPLA6, PNPLA7.
* Phosphatidylethanolamine => Phosphatidate. Phosphatidylethanolamine + H2O <=> Ethanolamine + Phosphatidate (R02051, EC 3.1.4.4). Catalysed by phospholipase D1/2: PLD1, PLD2; phospholipase D3/4: PLD4, PLD3.
* Phosphatidylethanolamine => Ethanolamine phosphate + 1,2-Diacyl-sn-glycerol. Phosphatidylethanolamine + H2O <=> 1,2-Diacyl-sn-glycerol + Ethanolamine phosphate (R02052, EC 3.1.4.62). Catalysed by sphingomyelin synthase / ceramide phosphoethanolamine synthase / phosphatidylethanolamine phospholipase C: SGMS1 (100037303), SGMS2 (100518796); ceramide phosphoethanolamine synthase / phosphatidylethanolamine phospholipase C: SAMD8 (100151793).
* Ethanolamine phosphate => Acetaldehyde. Ethanolamine phosphate + H2O <=> Acetaldehyde + Ammonia + Orthophosphate (R00748, EC 4.2.3.2). Catalysed by ethanolamine-phosphate phospho-lyase: ETNPPL (100519324).
* Ethanolamine phosphate => Ethanolamine. Ethanolamine phosphate + H2O <=> Ethanolamine + Orthophosphate (R06870, EC 3.1.3.75). Catalysed by phosphoethanolamine/phosphocholine phosphatase: PHOSPHO1, 102158609.
* Phosphatidylethanolamine => 1-Acyl-sn-glycero-3-phosphoethanolamine. Phosphatidylethanolamine + H2O <=> 1-Acyl-sn-glycero-3-phosphoethanolamine + Fatty acid (R02053, EC 3.1.1.4). Catalysed by secretory phospholipase A2: PLA2G12B, PLA2G3, PLA2G2D, PLA2G2F, PLA2G5, PLA2G2C, PLA2G12A, PLA2G2A, 110259864, PLA2G2E, PLA2G1B; phospholipase B1, membrane-associated: PLB1; cytosolic phospholipase A2: PLA2G4B, PLA2G4F, PLA2G4E, PLA2G4A, PLA2G4D; calcium-independent phospholipase A2: PLA2G6; HRAS-like suppressor 3: PLAAT3.
* 1-Acyl-sn-glycero-3-phosphoethanolamine => sn-Glycero-3-phosphoethanolamine. 1-Acyl-sn-glycero-3-phosphoethanolamine + H2O <=> Fatty acid + sn-Glycero-3-phosphoethanolamine (R03416, EC 3.1.1.5). Catalysed by lysophospholipase I: LYPLA1; phospholipase B1, membrane-associated: PLB1; lysophospholipid hydrolase: PNPLA6, PNPLA7.
* sn-Glycero-3-phosphoethanolamine => Ethanolamine + sn-Glycerol 3-phosphate. sn-Glycero-3-phosphoethanolamine + H2O <=> Ethanolamine + sn-Glycerol 3-phosphate (R01470, EC 3.1.4.2). Catalysed by glycerophosphocholine phosphodiesterase GPCPD1: GPCPD1; glycerophosphocholine phosphodiesterase: GDPD5.
* 1-Acyl-sn-glycero-3-phosphoethanolamine => Phosphatidylethanolamine. Phosphatidylethanolamine + CoA <=> 1-Acyl-sn-glycero-3-phosphoethanolamine + Acyl-CoA (R04480, EC 2.3.1.23). Catalysed by lysophospholipid acyltransferase: LPCAT4; lysophospholipid acyltransferase 5: LPCAT3; lysophospholipid acyltransferase 1/2: MBOAT1, MBOAT2.
* Phosphatidylethanolamine => 2-Acyl-sn-glycero-3-phosphoethanolamine. Phosphatidylethanolamine + H2O <=> 2-Acyl-sn-glycero-3-phosphoethanolamine + Fatty acid (R02054, EC 3.1.1.32). Catalysed by HRAS-like suppressor 3: PLAAT3.
* 2-Acyl-sn-glycero-3-phosphoethanolamine => sn-Glycero-3-phosphoethanolamine. 2-Acyl-sn-glycero-3-phosphoethanolamine + H2O <=> Fatty acid + sn-Glycero-3-phosphoethanolamine (R03417, EC 3.1.1.5). Catalysed by lysophospholipase II: LYPLA2; phospholipase B1, membrane-associated: PLB1; lysophospholipid hydrolase: PNPLA6, PNPLA7.
* Phosphatidylethanolamine => Phosphatidylserine. Phosphatidylethanolamine + L-Serine <=> Phosphatidylserine + Ethanolamine (R07376, EC 2.7.8.29). Catalysed by phosphatidylserine synthase 2: PTDSS2 (110259207).
* CDP-diacylglycerol => Phosphatidylglycerophosphate. CDP-diacylglycerol + sn-Glycerol 3-phosphate <=> CMP + Phosphatidylglycerophosphate (R01801, EC 2.7.8.5). Catalysed by CDP-diacylglycerol---glycerol-3-phosphate 3-phosphatidyltransferase: PGS1 (100625999).
* CDP-diacylglycerol + Phosphatidylglycerol => Cardiolipin. Phosphatidylglycerol + CDP-diacylglycerol <=> Cardiolipin + CMP (R02030, EC 2.7.8.41). Catalysed by cardiolipin synthase (CMP-forming): CRLS1 (100153088).
* Monolysocardiolipin => Cardiolipin. Acyl-CoA + Monolysocardiolipin <=> CoA + Cardiolipin (R09037, EC 2.3.1.-). Catalysed by monolysocardiolipin acyltransferase: TAFAZZIN (110257854); lysocardiolipin and lysophospholipid acyltransferase: LCLAT1.
* CDP-diacylglycerol => 1-Phosphatidyl-D-myo-inositol. CDP-diacylglycerol + myo-Inositol <=> CMP + 1-Phosphatidyl-D-myo-inositol (R01802, EC 2.7.8.11). Catalysed by CDP-diacylglycerol--inositol 3-phosphatidyltransferase: CDIPT (100312963).
* 1-Acylglycerophosphoinositol => 1-Phosphatidyl-D-myo-inositol. Acyl-CoA + 1-Acylglycerophosphoinositol <=> CoA + 1-Phosphatidyl-D-myo-inositol (R09034, EC 2.3.1.-). Catalysed by lysocardiolipin and lysophospholipid acyltransferase: LCLAT1; lysophospholipid acyltransferase 7: MBOAT7 (100521498); lysophosphatidic acid acyltransferase / lysophosphatidylinositol acyltransferase: AGPAT4, AGPAT3.
* 1-Acyl-sn-glycero-3-phosphoserine => Phosphatidylserine. Acyl-CoA + 1-Acyl-sn-glycero-3-phosphoserine <=> CoA + Phosphatidylserine (R09035, EC 2.3.1.-). Catalysed by lysophospholipid acyltransferase: LPCAT4; lysophospholipid acyltransferase 5: LPCAT3; lysophospholipid acyltransferase 1/2: MBOAT1, MBOAT2.
* 1-Acyl-sn-glycero-3-phosphoglycerol => Phosphatidylglycerol. Acyl-CoA + 1-Acyl-sn-glycero-3-phosphoglycerol <=> CoA + Phosphatidylglycerol (R09036, EC 2.3.1.-). Catalysed by lysophosphatidylcholine acyltransferase / lyso-PAF acetyltransferase: LPCAT1, LPCAT2, LPCAT2B; lysophospholipid acyltransferase: LPCAT4; lysocardiolipin and lysophospholipid acyltransferase: LCLAT1; lysophosphatidylglycerol acyltransferase 1: LPGAT1 (100622761).

Compounds on the reference map, across all species:
Acyl-CoA; L-Serine; Acetaldehyde; sn-Glycerol 3-phosphate; Glycerone phosphate; Choline; Phosphatidylcholine; Ethanolamine; CDP-diacylglycerol; CDP-choline; Phosphatidylglycerol; Ethanolamine phosphate; Phosphatidylethanolamine; Phosphatidate; CDP-glycerol; CDP-ethanolamine; Choline phosphate; sn-Glycerol 1-phosphate; 1,2-Diacyl-sn-glycerol; sn-Glycero-3-phosphocholine; 1-Acyl-sn-glycerol 3-phosphate; 1-Phosphatidyl-D-myo-inositol; N-Methylethanolamine phosphate; sn-Glycero-3-phosphoethanolamine; Phosphatidyl-N-methylethanolamine; Acetylcholine; Phosphatidylserine; Acylglycerone phosphate; 1-Acylglycerophosphoinositol; L-Serine-phosphoethanolamine; Phosphatidylglycerophosphate; 2-Acyl-sn-glycerol 3-phosphate; 1-Acyl-sn-glycero-3-phosphocholine; 2-Acyl-sn-glycero-3-phosphocholine; Phosphatidyl-N-dimethylethanolamine; 1-Acyl-sn-glycero-3-phosphoethanolamine; 3-(O-Geranylgeranyl)-sn-glycerol 1-phosphate; 2,3-Bis-(O-geranylgeranyl)-sn-glycerol 1-phosphate; 2-Acyl-sn-glycero-3-phosphoethanolamine; 2-Acyl-sn-glycero-3-phosphoserine; Aminoacyl-phosphatidylglycerol; Cardiolipin; Triethanolamine; Diethanolamine; Phosphodimethylethanolamine; CDP-2,3-bis-(O-geranylgeranyl)-sn-glycerol; 1-Acyl-sn-glycero-3-phosphoserine; 1-Acyl-sn-glycero-3-phosphoglycerol; Monolysocardiolipin; Diacylglycerylhomoserine; Diacylglyceryl-N,N,N-trimethylhomoserine; 2,3-Bis-(O-geranylgeranyl)-sn-glycero-1-phospho-L-serine; 2,3-Bis-(O-phytanyl)-sn-glycerol 1-phosphate; Heptaprenylglyceryl phosphate; Heptaprenylglycerol; Diacetylheptaprenylglycerol

This pathway is Glycerophospholipid metabolism - Sus scrofa (pig).
KEGG pathway ssc00564
Class: Metabolism > Lipid metabolism

Modules complete in this genome:
* Phosphatidylcholine (PC) biosynthesis, choline => PC (M00090)
* Phosphatidylcholine (PC) biosynthesis, PE => PC (M00091)
* Phosphatidylethanolamine (PE) biosynthesis, ethanolamine => PE (M00092)

Related pathways:
* Glycolysis / Gluconeogenesis; Glycine, serine and threonine metabolism; Glycerolipid metabolism; Inositol phosphate metabolism; Glycosylphosphatidylinositol (GPI)-anchor biosynthesis; Ether lipid metabolism; Pyruvate metabolism

References:
* Racenis PV et al. The acyl dihydroxyacetone phosphate pathway enzymes for glycerolipid biosynthesis are present in the yeast Saccharomyces cerevisiae. J Bacteriol 174:5702-10 (1992) PMID:1512203
* Taniyama Y et al. Cloning and expression of a novel lysophospholipase which structurally resembles lecithin cholesterol acyltransferase. Biochem Biophys Res Commun 257:50-6 (1999) doi:10.1006/bbrc.1999.0411
* Athenstaedt K and Daum G. Phosphatidic acid, a key intermediate in lipid metabolism. Eur J Biochem 266:1-16 (1999) doi:10.1046/j.1432-1327.1999.00822.x
* Shields DJ et al. Membrane topography of human phosphatidylethanolamine N-methyltransferase. J Biol Chem 278:2956-62 (2003) doi:10.1074/jbc.M210904200
* Martinez-Morales F et al. Pathways for phosphatidylcholine biosynthesis in bacteria. Microbiology 149:3461-71 (2003) doi:10.1099/mic.0.26522-0
* Burgermeister M et al. Contribution of different pathways to the supply of phosphatidylethanolamine and phosphatidylcholine to mitochondrial membranes of the yeast Saccharomyces cerevisiae. Biochim Biophys Acta 1686:161-8 (2004) doi:10.1016/j.bbalip.2004.09.007
* Hsu L et al. Isolation and characterization of Escherichia coli K-12 mutants lacking both 2-acyl-glycerophosphoethanolamine acyltransferase and acyl-acyl carrier protein synthetase activity. J Biol Chem 266:13783-8 (1991) PMID:1649829
* Stone SJ and Vance JE. Phosphatidylserine synthase-1 and -2 are localized to mitochondria-associated membranes. J Biol Chem 275:34534-40 (2000) doi:10.1074/jbc.M002865200
